627089.4 (emmamglass/ProbioticsAndWomensHealth), a genome-scale metabolic model of Mycobacterium simulans: subsystems with one or two reactions
The model file names no subsystems; reactions are grouped by the subsystem or pathway that their identifiers have in BiGG, VMH, KEGG or MetaCyc, so a group may be only a fragment of its pathway.
Gene identifiers with a prefix, such as mmae:MMARE11_27110, appear to be sequence matches in KEGG and can belong to other species.

Bisphenol degradation
- 4'-Hydroxyacetophenone + NADPH + O2 -> 4-Hydroxyphenylacetate + H2O + NADP in the cytosol. 4-Hydroxyacetophenone Monooxygenase (EC 1.14.13.84), encoded by mmae:MMARE11_27110 or mao:MAP4_2403.

Tropane, piperidine and pyridine alkaloid biosynthesis
- (E)-Cinnamoyl-CoA + PLCT <-> (R)-Phenyllactyl-CoA + (E)-Cinnamate + H+ in the cytosol. (E)-cinnamoyl-CoA:(R)-phenyllactate CoA-transferase (EC 2.8.3.17), encoded by cld:CLSPO_c34120 or cbo:CBO3292 or piv:NCTC13079_00074.

N-Glycan biosynthesis
- GDP-mannose + Dolichyl phosphate + H+ <-> Dolichyl phosphate D-mannose + GDP in the cytosol. GDPmannose:dolichyl-phosphate O-beta-D-mannosyltransferase (EC 2.4.1.83), encoded by tbi:Tbis_1807 or tuz:TUZN_0347 or mkn:MKAN_27390 or rpa:RPA4057 or mba:Mbar_A1132 or afs:AFR_31795 or oai:OLEAN_C32750 or mhad:B586_10865 or noa:BKM31_23635.

unsaturated, even numbered fatty acid beta-oxidation
- 3-Hydroxybutanoyl-CoA <-> H2O + Crotonyl-CoA in the cytosol. Atech2 (EC 4.2.1.119, 4.2.1.17, 4.2.1.55), encoded by mtg:MRGA327_17340 or mhad:B586_03625 or dex:HWD60_13890 or mit:OCO_27860 or sdf:ACG33_12435 or mkn:MKAN_16625 or mkn:MKAN_07455 or fal:FRAAL4766 or mkn:MKAN_09340 or mxe:MYXE_40140 or mnv:MNVI_41780 or mmi:MMAR_4758 or mpa:MAP_1486c or mnv:MNVI_45510 or mav:MAV_3307 or mcx:BN42_20789 or mtu:Rv0456c or mhad:B586_12445 or myo:OEM_14500 or mcz:BN45_51058 or mkn:MKAN_10305 or mavi:RC58_16325 or mfj:MFLOJ_26370 or mcv:BN43_30205 or stri:C7M71_000520 or mcht:MCHIJ_42380 or mmi:MMAR_1002 or mfj:MFLOJ_41210 or mmae:MMARE11_48490 or mhad:B586_08640 or mli:MULP_04610 or mkn:MKAN_09930 or mkn:MKAN_08175 or mtu:Rv2831 or mcx:BN42_90296 or myo:OEM_37940.

Biosynthesis of siderophore group nonribosomal peptides
- Isochorismate -> SALC + Pyruvate in the cytosol. Isochorismate Pyruvate-Lyase (Salicylate-Forming) (EC 4.2.99.21), encoded by mmae:MMARE11_36130 or amr:AM1_2333.

Fluorobenzoate degradation
- 5-Fluoromuconolactone + H2O <-> F- + 2 H+ + Maleylacetate in the cytosol. 5-fluoromuconolactone lactonohydrolase (EC 3.1.1.45), encoded by mcx:BN42_40744 or mmi:MMAR_3032 or mfa:Mfla_2602 or tpx:Turpa_0281 or srub:C2R22_03425 or bdm:EQG53_04535 or kal:KALB_5842 or mkn:MKAN_04810.
- 4-Fluoromuconolactone + H2O <-> 2 H+ + F- + Maleylacetate in the cytosol. 4-fluoromuconolactone lactonohydrolase (EC 3.1.1.45), encoded by mcx:BN42_40744 or mmi:MMAR_3032 or mfa:Mfla_2602 or tpx:Turpa_0281 or srub:C2R22_03425 or bdm:EQG53_04535 or kal:KALB_5842 or mkn:MKAN_04810.

Phosphonate and phosphinate metabolism
- Fosfonet + H2O -> Phosphate + Acetate + H+ in the cytosol. Phosphonoacetate phosphonohydrolase (EC 3.11.1.2), encoded by reu:Reut_B5876 or kbs:EPA93_07555.
- N-Adpt + H2O + 3 ATP + 2 L-Alanine <-> N-Acetyldemethylphosphinothricin tripeptide + 3 PPi + 3 AMP + 6 H+ in the cytosol. N-acetyldemethylphosphinothricin:L-alanine:L-alanine ligase(AMP-forming), encoded by ag:CAJ14039 or ag:CAJ14037.

Ethylbenzene degradation
- Benzoyl acetyl-CoA + CoA <-> Benzoyl-CoA + Acetyl-CoA in the cytosol. R05506 (EC 2.3.1.-, 2.3.1.16), encoded by mchi:AN480_21285 or mpa:MAP_2646c or mkn:MKAN_09965 or mit:OCO_07240 or mcz:BN45_51178.

Ether lipid metabolism
- Plasmenylethanolamine + H2O <-> 1-Alkenyl-2-acylglycerol + H+ + Phosphoethanolamine in the cytosol. Plasmenylethanolamine ethanolamine phosphohydrolase (EC 3.1.4.3), encoded by mcq:BN44_40004 or mmi:MMAR_1485 or mtf:TBFG_12374 or mkn:MKAN_04700 or mkn:MKAN_08660 or mkn:MKAN_04710.
- H2O + Plasmenylethanolamine <-> 2-Acyl-1-(1-alkenyl)-sn-glycero-3-phosphate + H+ + Aminoethanol in the cytosol. R07385 (EC 3.1.4.4), encoded by eba:ebA6946.

superpathway of cytosolic glycolysis (plants), pyruvate dehydrogenase and TCA cycle
- NAD + CoA + 2-Oxoglutarate <-> NADH + CO2 + Succinyl-CoA in the cytosol. 2-Oxoglutarate dehydrogenase complex (EC 1.2.1.M9, 1.2.4.2, 1.8.1.4), encoded by ctr:CT_055 or pgm:PGRAT_22890 or nbr:O3I_019205 or pkc:PKB_2851 or mcz:BN45_50542 or bsd:BLASA_3982 or rhk:Kim5_CH04241 or des:DSOUD_2790 or mmi:MMAR_0785 or sace:GIY23_15780.

pyruvate fermentation to acetate and lactate I
- NAD + CoA + Pyruvate <-> NADH + CO2 + Acetyl-CoA in the cytosol. Pyruvate Dehydrogenase (EC 1.2.1.-, 1.2.1.M10, 1.2.4.1), encoded by mtu:Rv0843 or pgm:PGRAT_22890 or nbr:O3I_019205 or pleo:OHA_2_00076 or pkc:PKB_2851 or mmae:MMARE11_37300 or mhad:B586_08630 or rhk:Kim5_CH04241 or mmal:CKJ54_09745 or des:DSOUD_2790 or mmi:MMAR_0785 or sace:GIY23_15780 or mcx:BN42_40451.

molybdenum cofactor biosynthesis
- Molybdopterin + ATP <-> 5'-O-{[({[(5aR,8R,9aR)-2-amino-4-oxo-6-sulfanyl-7-sulfido-3,5,5a,8,9a,10-hexahydro-4H-pyrano[3,2-g]pteridin-8-yl]methoxy}phosphinato)oxy]phosphinato}adenosine + PPi in the cytosol. ATP:molybdopterin adenylyltransferase (EC 2.7.7.75), encoded by dfg:B0537_14305 or rpne:NCTC8284_03738 or cfm:BJL90_13390.
- Molybdate + H+ + 5'-O-{[({[(5aR,8R,9aR)-2-amino-4-oxo-6-sulfanyl-7-sulfido-3,5,5a,8,9a,10-hexahydro-4H-pyrano[3,2-g]pteridin-8-yl]methoxy}phosphinato)oxy]phosphinato}adenosine <-> Mo-molybdopterin + H2O + AMP in the cytosol. Adenylyl-Molybdopterin:Molybdate Molybdate Transferase (Amp-Forming) (EC 2.10.1.1), encoded by stha:NCTC11429_03977 or aai:AARI_04680 or iva:Isova_2221 or mtue:J114_02325 or nbr:O3I_034690 or mce:MCAN_09991.

acetyl-CoA fermentation to butanoate II
- 3-Hydroxybutanoyl-CoA + NADP <-> NADPH + H+ + Acetoacetyl-CoA in the cytosol. (S)-3-Hydroxybutanoyl-CoA:NADP+ oxidoreductase (EC 1.1.1.157, 1.1.1.36), encoded by mtu:Rv1715 or mmi:MMAR_0793.

superpathway of seleno-compound metabolism
- O-Acetyl-L-serine + Selenide <-> Selenocysteine + Acetate in the cytosol. O3-Acetyl-L-serine acetate-lyase (adding hydrogen sulfide) (EC 2.5.1.47), encoded by pfla:Pflav_073950 or nfa:PNF1_240 or mkn:MKAN_04640 or mmi:MMAR_5173.

Aminoacyl-tRNA biosynthesis
- Glu-tRNA(Gln) + H2O + ATP + L-Glutamine <-> Gln-tRNA(Gln) + ADP + Phosphate + L-Glutamate + H+ in the cytosol. Glu-Trna(Gln):L-Glutamine Amido-Ligase(Adp-Forming) (EC 6.3.5.7), encoded by mmal:CKJ54_17430 or mcz:BN45_51438 or era:ERE_19120 or mchi:AN480_19420.
- Asn-tRNA(Asn) + ADP + Phosphate + L-Glutamate + 2 H+ <-> Asp-tRNA(Asn) + H2O + ATP + L-Glutamine in the cytosol. Asp-tRNA(Asn):L-glutamine amido-ligase (ADP-forming) (EC 6.3.5.6), encoded by mmal:CKJ54_17430 or mcz:BN45_51438 or era:ERE_19120 or mchi:AN480_19420.

sulfide oxidation III (persulfide dioxygenase)
- S-Sulfanylglutathione + H2O + O2 -> GSH + H+ + Sulfite in the cytosol. S-sulfanylglutathione:oxygen oxidoreductase (EC 1.13.11.18), encoded by hyr:BSY239_289.

beta-alanine biosynthesis II
- ATP + CoA + Propionate -> PPi + AMP + H+ + Propionyl-CoA in the cytosol. Propionate--Coa Ligase (EC 6.2.1.1, 6.2.1.17), encoded by mkn:MKAN_12780 or mrb:Mrub_1301 or lok:Loa_02491.

Clavulanic acid biosynthesis
- Clavulanate-9-aldehyde + NADPH + H+ <-> Clavulanate + NADP in the cytosol. clavulanate:NADP+ oxidoreductase, encoded by svi:Svir_33490.

Butirosin and neomycin biosynthesis
- NAD + FMNH2 <-> NADH + FMN + H+ in the cytosol. FMNH2:NAD+ oxidoreductase (EC 1.5.1.-, 1.5.1.29, 1.5.1.39), encoded by aab:A4R43_29785.

Xylene degradation
- 2-Hydroxy-5-methyl-cis,cis-muconic semialdehyde + H2O -> 2-Hydroxy-cis-hex-2,4-dienoate + Formate + H+ in the cytosol. 2-Hydroxy-5-methyl-cis,cis-muconic-semialdehyde formylhydrolase (EC 3.7.1.9), encoded by mid:MIP_01280 or hch:HCH_03715.

lactose degradation II
- 3-Ketolactose + H2O <-> 3-Keto-beta-D-galactose + beta-D-Glucose in the cytosol. 3-Ketolactose Hydrolase (EC 3.2.1.23), encoded by mva:Mvan_5030 or alus:STSP2_02529.

mycinamicin biosynthesis
- Mycinamicin III + S-Adenosyl-L-methionine <-> Mycinamicin IV + S-Adenosyl-homocysteine + H+ in the cytosol. S-Adenosyl-L-Methionine:Mycinamicin Iii 3''-O-Methyltransferase (EC 2.1.1.237), encoded by ag:BAA03670.

Puromycin biosynthesis
- N6,N6,O-Trimethylpuromycin-5'-phosphate + Acetyl-CoA -> N-Acetyl-N6,N6,O-tridemethylpuromycin-5'-phosphate + CoA + H+ in the cytosol. rxn03942 (EC 2.3.-.-), encoded by ag:AAA64928.
- N-Acetylpuromycin + H2O <-> Puromycin + Acetate in the cytosol. R05677, encoded by ag:CAA63158.

Phenylpropanoid biosynthesis
- 5-Hydroxyferuloyl-CoA + S-Adenosyl-L-methionine <-> Sinapoyl-CoA + S-Adenosyl-homocysteine + H+ in the cytosol. S-Adenosyl-L-Methionine:Caffeoyl-Coa 3-O-Methyltransferase (EC 2.1.1.104), encoded by tco:Theco_1395 or opr:Ocepr_0065.
- beta-D-Glucosyl-2-coumarinate + H2O <-> 2-Coumarinate + beta-D-Glucose in the cytosol. Beta-D-Glucosyl-2-Coumarinate Glucohydrolase (EC 3.2.1.21), encoded by mfol:DXT68_14260 or mcz:BN45_10207.

cyanate degradation
- H+ + H2CO3 <-> H2O + CO2 in the cytosol. Carbonic acid hydro-lyase (EC 4.2.1.1), encoded by alg:AQULUS_11450 or mul:MUL_3998 or mtu:Rv3588c or mmi:MMAR_1266.

nylon-6 oligomer degradation
- N-(6-Aminohexanoyl)-6-aminohexanoate + H2O <-> 2 Epsilcapramine in the cytosol. N-(6-Aminohexanoyl)-6-aminohexanoate amidohydrolase (EC 3.5.1.46), encoded by ag:BAA05087.

glycerol degradation V
- Glycerone + Phosphoenolpyruvate -> Pyruvate + Glycerone-phosphate in the cytosol. Phosphoenolpyruvate:glycerone phosphotransferase (EC 2.7.1.121), encoded by krs:EQG70_05280.

methanol oxidation to carbon dioxide
- (1S,2R,3R,4S,5S,6R)-2,3,4,5,6-pentahydroxycyclohexyl 2-{[N-acetyl-S-(hydroxymethyl)-L-cysteinyl]amino}-2-deoxy-alpha-D-glucopyranoside + NAD <-> S-Formylmycothiol + NADH + H+ in the cytosol. S-(Hydroxymethyl)Mycothiol:Nad+ Oxidoreductase (EC 1.1.1.306), encoded by bfa:Bfae_21860 or mhad:B586_09845.

bile acid 7alpha-dehydroxylation
- 7alpha,12alpha-Dihydroxy-3-oxochol-4-enoate -> 12alpha-Hydroxy-3-oxochola-4,6-dienoate + H2O in the cytosol. 7alpha,12alpha-dihydroxy-3-oxochol-4-enoate hydro-lyase (EC 4.2.1.106), encoded by ag:AAC45413.

Dioxin degradation
- NADH + O2 + 2 H+ + SALC -> Catechol + H2O + NAD + CO2 in the cytosol. Salicylate Nadh Oxygen Oxidoreductase 1 Hydroxylating Decarboxylating (EC 1.14.13.1), encoded by sfla:SPHFLASMR4Y_02118.

enterobacterial common antigen biosynthesis
- UDP-N-acetylglucosamine + Undecaprenylphosphate <-> Undecaprenyl diphospho N-acetyl-glucosamine + UMP in the cytosol. Udp-N-Acetyl-D-Glucosamine:Undecaprenyl-Phosphate N-Acetyl-D-Glucosamine Phosphotransferase (EC 2.7.8.33), encoded by mtu:Rv1302.

Lipoic acid metabolism
- Apoprotein + Octanoyl-ACP <-> Protein N6-(octanoyl)lysine + H+ + ACP in the cytosol. octanoyl-[acp]:protein N6-octanoyltransferase (EC 2.3.1.181), encoded by mfj:MFLOJ_00990.

Glycosphingolipid biosynthesis - ganglio series
- GM2 + H2O <-> N-Acetyl-beta-D-galactosamine + GM3 in the cytosol. N-Acetyl-D-galactosaminyl-(N-acetylneuraminyl)-D-galactosyl-D- glucosylceramide N-acetylhexosaminohydrolase (EC 3.2.1.52), encoded by bpro:PMF13cell1_00180.

Nitrotoluene degradation
- 2,4-Diamino-6-nitrotoluene + Acetyl-CoA -> 4-Acetamido-2-amino-6-nitrotoluene + CoA in the cytosol. acetyl-CoA:2,4-diamino-6-nitrotoluene N-acetyltransferase (EC 2.3.1.5), encoded by mcx:BN42_90063.

citrate lyase activation
- ATP + Dephospho-CoA <-> 2'-(5''-triphosphoribosyl)-3'-dephospho-CoA + Adenine in the cytosol. Atp:3'-Dephospho-Coa 5-Triphosphoribosyltransferase (EC 2.4.2.52, 2.7.8.25), encoded by auh:AWM75_07060.

flaviolin dimer and mompain biosynthesis
- 2 Flaviolin + NADPH + O2 + H+ -> 3,8'-Biflaviolin + 2 H2O + NADP in the cytosol. flaviolin,NADPH:oxygen oxidoreductase (EC 1.14.21.7), encoded by sve:SVEN_0292.
- 2 Flaviolin + NADPH + O2 + H+ -> 3,3'-Biflaviolin + 2 H2O + NADP in the cytosol. flaviolin,NADPH:oxygen oxidoreductase (EC 1.14.21.7), encoded by sve:SVEN_0292.

L-lysine degradation VI
- 2-Oxoglutarate + L-Lysine <-> 2-Aminoadipate 6-semialdehyde + L-Glutamate in the cytosol. L-Lysine:2-oxoglutarate 6-aminotransferase (EC 2.6.1.36), encoded by mhad:B586_17690.

rebeccamycin biosynthesis
- 1,11-dichloro-12-(beta-D-glucopyranosyl)-12,13-dihydro-5H-indolo[2,3-a]pyrrolo[3,4-c]carbazole-5,7(6H)-dione + H2O <-> Dichloroarcyriaflavin A + beta-D-Glucose in the cytosol. 4'-demethylrebeccamycin D-glucose-lyase (EC 4.3.3.5), encoded by ag:BAC10673.

trehalose degradation I (low osmolarity)
- H2O + Trehalose 6-phosphate <-> beta-D-Glucose + beta-D-Glucose 6-phosphate in the cytosol. R06113 (EC 3.2.1.122, 3.2.1.93), encoded by elp:P12B_c3817.

Biosynthesis of vancomycin group antibiotics
- dTDP-3-amino-2,3,6-trideoxy-D-threo-hexopyranos-4-ulose + S-Adenosyl-L-methionine -> dTDP-3-amino-2,3,6-trideoxy-C-methyl-D-erythro-hexopyranos-4-ulose + S-Adenosyl-homocysteine + H+ in the cytosol. rxn04476, encoded by ahm:TL08_05820.

Polyketide sugar unit biosynthesis
- dTDP-4-amino-4,6-dideoxy-D-glucose + 2-Oxoglutarate <-> L-Glutamate + dTDP-4-oxo-6-deoxy-D-glucose in the cytosol. dTDP-4-amino-4,6-dideoxy-D-glucose:2-oxoglutarate aminotransferase (EC 2.6.1.33), encoded by she:Shewmr4_1321.

gallate degradation II
- Gallate + O2 -> 2-Pyrone-4,6-dicarboxylate + H2O + H+ in the cytosol. Gallate:oxygen 3,4-oxidoreductase (decyclizing) (EC 1.13.11.3), encoded by mid:MIP_05033 or mkn:MKAN_25810.

S-methyl-5'-thioadenosine degradation III
- H2O + H+ + 5-Methylthioadenosine <-> 5'-Deoxy-5'-methylthioinosine + NH3 in the cytosol. S-Methyl-5'-Thioadenosine Amidohydrolase (EC 3.5.4.31), encoded by mth:MTH_1505.

type IV lipoteichoic acid biosynthesis (S. pneumoniae)
- Choline [extracellular] <-> Choline [cytosol]. choline transport via diffusion (extracellular to periplasm), no gene assigned.

suberin monomers biosynthesis
- L-Phenylalanine -> NH3 + (E)-Cinnamate in the cytosol. Phenylalanine Ammonia-Lyase (EC 4.3.1.24, 4.3.1.25, 4.3.1.5), no gene assigned.

capsaicin biosynthesis
- 9 NADPH + 8 H+ + Isobutyryl-CoA + 2 Malonyl-acyl-carrierprotein- <-> (E)-8-methyl-6-nonenoate + 5 H2O + 9 NADP + CoA + 2 ACP in the cytosol. rxn41088_c, no gene assigned.
- 3 H2O + H+ + Isobutyryl-CoA + 2 Malonyl-acyl-carrierprotein- <-> 4 O2 + CoA + 2 ACP + (E)-8-methyl-6-nonenoate in the cytosol. RXN-8926, no gene assigned.

iron reduction and absorption
- 2 Fe2+ [extracellular] <-> 2 Fe2+ [cytosol]. RXN-9458.ce, no gene assigned.

superpathway of phospholipid biosynthesis I (bacteria)
- Glycerol-3-phosphate + strcoa <-> CoA + 1-octadecanoyl-sn-glycerol 3-phosphate in the cytosol. Rxnqt-4383.M (EC 2.3.1.15), no gene assigned.